Pathway: Chlorocyclohexane and chlorobenzene degradation - Bacillus megaterium NBRC 15308 = ATCC 14581
KEGG pathway bmeg00361
Organism: Bacillus megaterium NBRC 15308 = ATCC 14581 (Prokaryotes > Bacteria > Bacilli > Priestia)
The steps and any description are KEGG's general ones. This genome's genes are matched to them by orthology.
Class: Metabolism > Xenobiotics biodegradation and metabolism

[Reactions]
Chloroacetic acid => Glycolate. Chloroacetic acid + H2O <=> Glycolate + Hydrochloric acid (R05287, EC 3.8.1.2). Catalysed by 2-haloacid dehalogenase: dehII (BG04_3297), BG04_3843.
4-Chlorocatechol => 5-Chloro-2-hydroxymuconic semialdehyde. 4-Chlorocatechol + Oxygen <=> 5-Chloro-2-hydroxymuconic semialdehyde (R05406, EC 1.13.11.2). Catalysed by catechol 2,3-dioxygenase: BG04_893.
